tRNA modification in Arachidicoccus soli KIS59-12

Genome GCF_003600625.1 (Bacteroidota); 32 of 67 orthologous groups present.

- DusA, tRNA-dihydrouridine synthase (COG0042; EC 1.3.1.91): D6B99_RS16545 (WP_119990467.1, 347 aa)
  (1) 5,6-dihydrouridine(20) in tRNA + NADP(+) = uridine(20) in tRNA + NADPH + H(+). (2) 5,6-dihydrouridine(20) in tRNA + NAD(+) = uridine(20) in tRNA + NADH + H(+)
- MiaA, tRNA A37 N6-isopentenylltransferase MiaA (COG0324; EC 2.5.1.75): D6B99_RS04120 (WP_119985382.1, 300 aa)
  adenosine(37) in tRNA + dimethylallyl diphosphate = N(6)-dimethylallyladenosine(37) in tRNA + diphosphate
- MiaB, tRNA A37 methylthiotransferase MiaB (COG0621; EC 2.8.4.3): D6B99_RS00770 (WP_119984139.1, 473 aa), D6B99_RS02995 (WP_119990822.1, 435 aa), D6B99_RS05965 (WP_119986048.1, 426 aa)
  N(6)-dimethylallyladenosine(37) in tRNA + (sulfur carrier)-SH + AH2 + 2 S-adenosyl-L-methionine = 2-methylsulfanyl-N(6)-dimethylallyladenosine(37) in tRNA + (sulfur carrier)-H + 5'-deoxyadenosine + L-methionine + A + S-adenosyl-L-homocysteine + 2 H(+)
- TsaB, tRNA A37 threonylcarbamoyladenosine modification protein TsaB (COG1214): D6B99_RS00485 (WP_119984038.1, 229 aa)
- TsaC, tRNA A37 threonylcarbamoyladenosine synthetase subunit TsaC/SUA5/YrdC (COG0009; EC 2.7.7.87): D6B99_RS04190 (WP_119985409.1, 190 aa), D6B99_RS15950 (WP_119990233.1, 203 aa)
  L-threonine + hydrogencarbonate + ATP = L-threonylcarbamoyladenylate + diphosphate + H2O
- TsaD, tRNA A37 threonylcarbamoyltransferase TsaD (COG0533; EC 2.3.1.234): D6B99_RS14720 (WP_119989791.1, 339 aa)
  L-threonylcarbamoyladenylate + adenosine(37) in tRNA = N(6)-L-threonylcarbamoyladenosine(37) in tRNA + AMP + H(+)
- TsaE, tRNA A37 threonylcarbamoyladenosine biosynthesis protein TsaE (COG0802): D6B99_RS00145 (WP_119983901.1, 138 aa)
- TcdA, tRNA A37 threonylcarbamoyladenosine dehydratase (COG1179): D6B99_RS15330 (WP_119990011.1, 773 aa)
- TrmB, tRNA G46 N7-methylase TrmB (COG0220; EC 2.1.1.33): D6B99_RS00335 (WP_119983973.1, 232 aa)
  guanosine(46) in tRNA + S-adenosyl-L-methionine = N(7)-methylguanosine(46) in tRNA + S-adenosyl-L-homocysteine
- TrmD, tRNA G37 N-methylase TrmD (COG0336; EC 2.1.1.228): D6B99_RS01105 (WP_119984265.1, 225 aa)
  guanosine(37) in tRNA + S-adenosyl-L-methionine = N(1)-methylguanosine(37) in tRNA + S-adenosyl-L-homocysteine + H(+)
- MnmA, tRNA U34 2-thiouridine synthase MnmA/TrmU, contains the PP-loop ATPase domain (COG0482; EC 2.8.1.13): D6B99_RS12715 (WP_119991173.1, 366 aa)
  S-sulfanyl-L-cysteinyl-[protein] + uridine(34) in tRNA + AH2 + ATP = 2-thiouridine(34) in tRNA + L-cysteinyl-[protein] + A + AMP + diphosphate + H(+)
- MnmE, tRNA U34 5-carboxymethylaminomethyl modifying GTPase MnmE/TrmE (COG0486): D6B99_RS02675 (WP_119984825.1, 455 aa)
- MnmG, tRNA U34 5-carboxymethylaminomethyl modifying enzyme MnmG/GidA (COG0445): D6B99_RS17000 (WP_119990637.1, 621 aa)
- PcnB, tRNA nucleotidyltransferase/poly(A) polymerase (COG0617; EC 2.7.7.72): D6B99_RS11110 (WP_119988276.1, 472 aa)
  a tRNA precursor + 2 CTP + ATP = a tRNA with a 3' CCA end + 3 diphosphate
- QueA, S-adenosylmethionine:tRNA-ribosyltransferase-isomerase (queuine synthetase) (COG0809; EC 2.4.99.17): D6B99_RS09730 (WP_119987582.1, 349 aa), D6B99_RS16080 (WP_119990281.1, 403 aa)
  7-aminomethyl-7-carbaguanosine(34) in tRNA + S-adenosyl-L-methionine = epoxyqueuosine(34) in tRNA + adenine + L-methionine + 2 H(+)
- QueD, 6-pyruvoyl-tetrahydropterin synthase (COG0720; EC 4.1.2.50): D6B99_RS16830 (WP_119990580.1, 136 aa), D6B99_RS16835 (WP_119990582.1, 140 aa)
  7,8-dihydroneopterin 3'-triphosphate + H2O = 6-carboxy-5,6,7,8-tetrahydropterin + triphosphate + acetaldehyde + 2 H(+)
- QueE, 7-carboxy-7-deazaguanine synthase NrdG/QueE (COG0602; EC:4.3.99.3): D6B99_RS14735 (WP_119989797.1, 198 aa)
  6-carboxy-5,6,7,8-tetrahydropterin + H(+) = 7-carboxy-7-carbaguanine + NH4(+)
- QueG, Epoxyqueuosine reductase QueG (queuosine biosynthesis) (COG1600; EC 1.17.99.6): D6B99_RS01520 (WP_119984410.1, 308 aa)
  epoxyqueuosine(34) in tRNA + AH2 = queuosine(34) in tRNA + A + H2O
- SpoU, tRNA G18 (ribose-2'-O)-methylase SpoU (COG0566; EC 2.1.1.34): D6B99_RS04235 (WP_119985427.1, 241 aa), D6B99_RS06295 (WP_119986171.1, 256 aa), D6B99_RS11245 (WP_119988358.1, 177 aa), D6B99_RS14860 (WP_119989843.1, 200 aa)
  guanosine(18) in tRNA + S-adenosyl-L-methionine = 2'-O-methylguanosine(18) in tRNA + S-adenosyl-L-homocysteine + H(+)
- TadA, tRNA(Arg) A34 adenosine deaminase TadA (COG0590; EC 3.5.4.33): D6B99_RS04840 (WP_317124811.1, 150 aa), D6B99_RS13230 (WP_119989267.1, 146 aa)
  adenosine(34) in tRNA + H2O + H(+) = inosine(34) in tRNA + NH4(+)
- RluF, tRNA(Tyr)-35 pseudouridylate synthase RluF (COG1187): D6B99_RS05875 (WP_240377715.1, 425 aa), D6B99_RS14780 (WP_119989814.1, 198 aa)
- Tgt, Queuine/archaeosine tRNA-ribosyltransferase (COG0343; EC 2.4.2.29): D6B99_RS17165 (WP_205569551.1, 379 aa)
  7-aminomethyl-7-carbaguanine + guanosine(34) in tRNA = 7-aminomethyl-7-carbaguanosine(34) in tRNA + guanine
- TilS, tRNA(Ile)-lysidine synthase TilS/MesJ or tRNA-C32 2-thiocytidine synthase TtcA (COG0037; EC 6.3.4.19;EC 2.8.1.-): D6B99_RS10335 (WP_119987889.1, 452 aa)
  cytidine(34) in tRNA(Ile2) + L-lysine + ATP = lysidine(34) in tRNA(Ile2) + AMP + diphosphate + H(+)
- Trm4, tRNA-C34 or C48 C5-methylase Trm4/Trm9 (COG0144; EC:2.1.1.229;EC 2.1.1.-): D6B99_RS00730 (WP_119984125.1, 394 aa), D6B99_RS15990 (WP_119990250.1, 452 aa)
  5-(carboxymethyl)uridine(34) in tRNA + S-adenosyl-L-methionine = 5-(2-methoxy-2-oxoethyl)uridine(34) in tRNA + S-adenosyl-L-homocysteine
- TrmA, tRNA/tmRNA/rRNA uracil-C5-methylase, TrmA/RlmC/RlmD family (COG2265; EC 2.1.1.35;EC 2.1.1.189;EC 2.1.1.190): D6B99_RS03155 (WP_119984998.1, 480 aa)
  uridine(54) in tRNA + S-adenosyl-L-methionine = 5-methyluridine(54) in tRNA + S-adenosyl-L-homocysteine + H(+); uridine(747) in 23S rRNA + S-adenosyl-L-methionine = 5-methyluridine(747) in 23S rRNA + S-adenosyl-L-homocysteine + H(+); uridine(1939) in 23S rRNA + S-adenosyl-L-methionine = 5-methyluridine(1939) in 23S rRNA + S-adenosyl-L-homocysteine + H(+)
- CmoM, tRNA-U34 5-carboxymethoxyuridine methylase CmoM (COG2227; EC:2.1.1.-): D6B99_RS03520 (WP_119985130.1, 259 aa), D6B99_RS12460 (WP_119988973.1, 242 aa), D6B99_RS15590 (WP_119990105.1, 302 aa)
- TapT, tRNA-U47 aminocarboxypropyltransferase TapT (COG1187; EC:2.5.1.25): D6B99_RS05875 (WP_240377715.1, 425 aa), D6B99_RS14780 (WP_119989814.1, 198 aa)
  a uridine in tRNA + S-adenosyl-L-methionine = a 3-[(3S)-3-amino-3-carboxypropyl]uridine in tRNA + S-methyl-5'-thioadenosine + H(+)
- TrmN6, tRNA1(Val) A37 N6-methylase TrmN6 (COG4123; EC 2.1.1.223): D6B99_RS15465 (WP_119990060.1, 237 aa)
  adenosine(37) in tRNA1(Val) + S-adenosyl-L-methionine = N(6)-methyladenosine(37) in tRNA1(Val) + S-adenosyl-L-homocysteine + H(+)
- TrmR, tRNA 5-hydroxyU34 O-methylase TrmR/YrrM (COG4122; EC 2.1.1.-): D6B99_RS10845 (WP_119988128.1, 269 aa), D6B99_RS11575 (WP_119988526.1, 213 aa)
- TruA, tRNA-U38,U39,U40 pseudouridine synthase TruA (COG0101; EC 5.4.99.12): D6B99_RS01190 (WP_119984296.1, 244 aa)
  uridine(38/39/40) in tRNA = pseudouridine(38/39/40) in tRNA
- TruB, tRNA-U55 pseudouridine synthase TruB (COG0130; EC 5.4.99.25): D6B99_RS09800 (WP_119987621.1, 235 aa)
  uridine(55) in tRNA = pseudouridine(55) in tRNA
- Tyw1, Wyosine [tRNA(Phe)-imidazoG37] synthetase (COG0731; EC 4.1.3.44): D6B99_RS06000 (WP_119986063.1, 434 aa)
  N(1)-methylguanosine(37) in tRNA(Phe) + pyruvate + S-adenosyl-L-methionine = 4-demethylwyosine(37) in tRNA(Phe) + 5'-deoxyadenosine + L-methionine + CO2 + H2O
Not found in this genome: MiaE (COG4445), Bud32 (COG3642), Pcc1 (COG2892), Trm11 (COG1041), MnmC (COG4121), QueC (COG0603), QueFC (COG0780), CCA1 (COG1746), Cgi121 (COG1617), Gcd14 (COG2519), Pus10 (COG1258), SEN2 (COG1676), SelU (COG2603), Tan1 (COG1818), Thg1 (COG4021), TiaS (COG1571), TmcA (COG1444), TmcAL (COG1323), Trl1 (COG5324), Trm5 (COG2520), Trm7 (COG0293), TrmFO (COG1206), TrmJ (COG0565), Dcm (COG0270), CmoB (COG0500), TrmK (COG2384), TrmL (COG0219), TrmO (COG1720), TrmY (COG1901), Trm1 (COG1867), Trm10 (COG2419), Trm14 (COG0116), TruD (COG0585), Tyw3 (COG1590),  (COG2117)
